# Cytoskeleton organisation > microtubular network > microtubule dynamics > microtubule-stabilizing factor (WDL)

Organism: Glycine max
Source: MapMan bin assignment (PLAZA 5.0)

Genes assigned to this bin (18):
Glyma.07G217600 Glyma.20G014200 LOC100785589 LOC100786958 LOC100788524 LOC100793597 LOC100794426 LOC100795305 LOC100797456 LOC100798109 LOC100798810 LOC100804644 LOC100804879 LOC100807705 LOC100810060 LOC100815009 LOC100816784 LOC102659529

Identifier: 20.1.5.2
Parent bin: Cytoskeleton organisation > microtubular network > microtubule dynamics
